TRNA-queuosine biosynthesis in Mucilaginibacter aquatilis

Class: tRNA modification. Proteins placed by automatic annotation (unreviewed entries).

Member: tRNA-guanosine(34) preQ1 transglycosylase (EC 2.4.2.29). Genes: tgt (GO816_01430, A0A6I4I4S7)
  7-aminomethyl-7-carbaguanine + guanosine(34) in tRNA = 7-aminomethyl-7-carbaguanosine(34) in tRNA + guanine [RHEA:24104]
Member: S-adenosylmethionine:tRNA ribosyltransferase-isomerase (EC 2.4.99.17). Genes: queA (GO816_00395, A0A6I4I624)
  7-aminomethyl-7-carbaguanosine(34) in tRNA + S-adenosyl-L-methionine = epoxyqueuosine(34) in tRNA + adenine + L-methionine + 2 H(+) [RHEA:32155]
Member: epoxyqueuosine reductase (EC 1.17.99.6). Genes: queG (GO816_14440, A0A6I4IB39)
  epoxyqueuosine(34) in tRNA + AH2 = queuosine(34) in tRNA + A + H2O [RHEA:32159]
